Pathway: Vitamin B6 metabolism - Comamonas testosteroni TK102
KEGG pathway ctes00750
Organism: Comamonas testosteroni TK102 (Prokaryotes > Bacteria > Betaproteobacteria > Comamonas)
Projected from a reference pathway through KEGG orthologs, so not all of it need apply to this organism.
Only part of this genome's gene assignments is listed here.
Class: Metabolism > Metabolism of cofactors and vitamins

Reactions
* 2-Oxo-3-hydroxy-4-phosphobutanoate <=> O-Phospho-4-hydroxy-L-threonine. O-Phospho-4-hydroxy-L-threonine + 2-Oxoglutarate <=> 2-Oxo-3-hydroxy-4-phosphobutanoate + L-Glutamate (R05085, EC 2.6.1.52). Catalysed by phosphoserine aminotransferase: O987_08855.
* 3-Amino-2-oxopropyl phosphate => Pyridoxine phosphate. 3-Amino-2-oxopropyl phosphate + 1-Deoxy-D-xylulose 5-phosphate <=> Pyridoxine phosphate + Orthophosphate + 2 H2O (R05838, EC 2.6.99.2). Catalysed by pyridoxine 5-phosphate synthase: O987_05465.
* Pyridoxine phosphate => Pyridoxal phosphate. Pyridoxine phosphate + Oxygen <=> Hydrogen peroxide + Pyridoxal phosphate (R00278, EC 1.4.3.5). Catalysed by pyridoxamine 5'-phosphate oxidase: O987_13915.
* O-Phospho-4-hydroxy-L-threonine => 4-Hydroxy-L-threonine. O-Phospho-4-hydroxy-L-threonine + H2O <=> 4-Hydroxy-L-threonine + Orthophosphate (R05086, EC 4.2.3.1). Catalysed by threonine synthase: O987_05675.
* Pyridoxal => Pyridoxal phosphate. ATP + Pyridoxal <=> ADP + Pyridoxal phosphate (R00174, EC 2.7.1.35). Catalysed by pyridoxine kinase: O987_06425.
* Pyridoxine <=> Pyridoxal. Pyridoxine + Oxygen <=> Pyridoxal + Hydrogen peroxide (R01711, EC 1.4.3.5). Catalysed by pyridoxamine 5'-phosphate oxidase: O987_13915.
* Pyridoxine => Pyridoxine phosphate. ATP + Pyridoxine <=> ADP + Pyridoxine phosphate (R01909, EC 2.7.1.35). Catalysed by pyridoxine kinase: O987_06425.
* Pyridoxamine phosphate => Pyridoxal phosphate. Pyridoxamine phosphate + H2O + Oxygen <=> Pyridoxal phosphate + Ammonia + Hydrogen peroxide (R00277, EC 1.4.3.5). Catalysed by pyridoxamine 5'-phosphate oxidase: O987_13915.
* Pyridoxamine <=> Pyridoxal. Pyridoxamine + H2O + Oxygen <=> Pyridoxal + Ammonia + Hydrogen peroxide (R01710, EC 1.4.3.5). Catalysed by pyridoxamine 5'-phosphate oxidase: O987_13915.
* Pyridoxamine => Pyridoxamine phosphate. ATP + Pyridoxamine <=> ADP + Pyridoxamine phosphate (R02493, EC 2.7.1.35). Catalysed by pyridoxine kinase: O987_06425.
